AGORA2 Gemmiger formicilis ERR1203953: Nucleotide salvage pathway
Organism: Gemmiger formicilis ERR1203953
4 reactions and 3 genes.
Reactions are grouped by the subsystem they have in other AGORA2 strains.

1. Adenine Phosphoribosyltransferase (ADPT), EC 2.4.2.7, 2.4.2.8
   Adenine + 5-Phospho-alpha-D-ribose 1-diphosphate => AMP + Diphosphate  (cytoplasm)
   Genes: ERR1203953.contigs.RAST.CDS.1322

2. Guanine Phosphoribosyltransferase (GUAPRT), EC 2.4.2.22, 2.4.2.7, 2.4.2.8
   Guanine + 5-Phospho-alpha-D-ribose 1-diphosphate => GMP + Diphosphate  (cytoplasm)
   Genes: ERR1203953.contigs.RAST.CDS.363

3. Hypoxanthine Phosphoribosyltransferase (Hypoxanthine) (HXPRT), EC 2.4.2.8
   Hypoxanthine + 5-Phospho-alpha-D-ribose 1-diphosphate => IMP + Diphosphate  (cytoplasm)
   Genes: ERR1203953.contigs.RAST.CDS.363

4. uracil phosphoribosyltransferase (UPPRT), EC 2.4.2.9
   5-Phospho-alpha-D-ribose 1-diphosphate + uracil => Diphosphate + UMP  (cytoplasm)
   Genes: ERR1203953.contigs.RAST.CDS.977 and unknown gene